Protein biosynthesis > organelle machinery > translation termination > ribosome recycling factor (RRF)
Chenopodium quinoa, MapMan bin assignment (PLAZA 5.0)

Identifier: 17.7.5.3
Parent bin: Protein biosynthesis > organelle machinery > translation termination

Genes assigned to this bin (4):
- AUR62036023
- AUR62036342
- AUR62004807
- LOC110733819 (ribosome-recycling factor-like)
